L-cysteine biosynthesis in Rhodobacter xanthinilyticus

Class: Amino-acid biosynthesis. Proteins placed by automatic annotation (unreviewed entries).

Sub-pathway: L-cysteine from L-serine
Step 1 of 2: serine O-acetyltransferase (EC 2.3.1.30). Genes: LPB142_08030 (A0A1D9MBP8)
  L-serine + acetyl-CoA = O-acetyl-L-serine + CoA [RHEA:24560]
